# RNA biosynthesis > RNA polymerase II-dependent transcription > transcription initiation > TATA box-binding protein (TBP) regulation > TBP-associated factor (MOT1)

Organism: Brassica rapa
Source: MapMan bin assignment (PLAZA 5.0)

Genes assigned to this bin (1):
- BraA09t40189Z

Identifier: 15.3.3.6.2
Parent bin: RNA biosynthesis > RNA polymerase II-dependent transcription > transcription initiation > TATA box-binding protein (TBP) regulation
